Trehalose biosynthesis in Palleronia marisminoris

Class: Glycan biosynthesis. Proteins placed by automatic annotation (unreviewed entries).

Member: trehalose-phosphatase (EC 3.1.3.12). Genes: otsB (PAM7066_02011, A0A1Y5SQU5)
  alpha,alpha-trehalose 6-phosphate + H2O = alpha,alpha-trehalose + phosphate [RHEA:23420]
Other members. Genes: treZ (PAM7066_03029, A0A1Y5TI83)
